MapMan bin: Protein homeostasis > ubiquitin-proteasome system > 26S proteasome > 20S core particle > beta-type components > component beta type-5
Species: Solanum lycopersicum
Database: MapMan bin assignment (PLAZA 5.0)
Identifier: 19.2.5.1.2.5
Parent bin: Protein homeostasis > ubiquitin-proteasome system > 26S proteasome > 20S core particle > beta-type components

Genes assigned to this bin (2):
- Solyc03g063420.2
- LOC101250118 (proteasome subunit beta type-5)
